5-methoxycarbonylmethyl-2-thiouridine-tRNA biosynthesis in Trichophyton violaceum

Class: tRNA modification. Proteins placed by automatic annotation (unreviewed entries).

Member: molybdopterin-synthase adenylyltransferase (EC 2.7.7.80); molybdopterin synthase sulfurtransferase (EC 2.8.1.11). Genes: uba4 (A7D00_2230, A0A178FQ46)
  [molybdopterin-synthase sulfur-carrier protein]-C-terminal Gly-Gly + ATP + H(+) = [molybdopterin-synthase sulfur-carrier protein]-C-terminal Gly-Gly-AMP + diphosphate [RHEA:43616]
  [molybdopterin-synthase sulfur-carrier protein]-C-terminal Gly-Gly-AMP + S-sulfanyl-L-cysteinyl-[cysteine desulfurase] + AH2 = [molybdopterin-synthase sulfur-carrier protein]-C-terminal-Gly-aminoethanethioate + L-cysteinyl-[cysteine desulfurase] + A + AMP + 2 H(+) [RHEA:48612]
Member: tRNA carboxymethyluridine synthase (EC 2.3.1.311). Genes: A7D00_6633 (A0A178FD87)
  uridine(34) in tRNA + acetyl-CoA + S-adenosyl-L-methionine + H2O = 5-(carboxymethyl)uridine(34) in tRNA + 5'-deoxyadenosine + L-methionine + CoA + 2 H(+) [RHEA:61020]
Other members. Genes: NCS2 (A7D00_7344, A0A178F8P2), A7D00_7231 (A0A178FA47), URM1 (A7D00_7232, A0A178FA91), A7D00_5012 (A0A178FF61), A7D00_2491 (A0A178FKU3), NCS6 (A7D00_2701, A0A178FLD2), A7D00_0510 (A0A178FTB1), A7D00_1083 (A0A178FTH1)
